D-ribose degradation in Nocardia flavorosea

Class: Carbohydrate metabolism. Proteins placed by automatic annotation (unreviewed entries).

Sub-pathway: D-ribose 5-phosphate from beta-D-ribopyranose
Step 2 of 2: ribokinase (EC 2.7.1.15). Genes: rbsK (HGA15_27945, A0A846YQQ0)
  D-ribose + ATP = D-ribose 5-phosphate + ADP + H(+) [RHEA:13697]
